Activation of pre-replication complex

Organism: Arabidopsis thaliana
Source: Plant Reactome R-ATH-9645850

Inferred computationally, by protein orthology, from the curated rice pathway; names of forms and residue numbers follow that pathway's proteins.

Parent pathway: G1/S transition

Steps in order:

(1) Association of TOPBP1 with CDC45
CDC45 + MEI1 => TOPBP1:CDC45
Takes place in: nucleoplasm
Where:
  TOPBP1:CDC45 = complex of CDC45, MEI1
Next: step 2

(2) Recruitment of CDC45
MCM10:active pre-RC + TOPBP1:CDC45 [nucleoplasm] => MCM10:active pre-RC:CDC45:TOPBP1 [nucleoplasm]
Where:
  MCM10:active pre-RC = complex of MCM2-7, origin of replication, MCM10, ORC1-6
  MCM2-7 = complex of MCM2, MCM3, MCM4, MCM5, MCM6, PRL
  ORC1-6 = complex of Homologues of ORC1, ORC2, ORC3, ORC4, ORC5, ORC6
  Homologues of ORC1 = any of ORC1A, ORC1B
  MCM10:active pre-RC:CDC45:TOPBP1 = complex of TOPBP1:CDC45, MCM10:active pre-RC
Next: step 3

(3) Association of RPA proteins with Pre-RC at origin
MCM10:active pre-RC:CDC45:TOPBP1 + RPA-B + RPA-C => MCM10:active pre-RC:CDC45:TOPBP1:RPA-BC
Takes place in: nucleoplasm
Where:
  RPA-B = complex of Homologues of RPA1B, Homologues of RPA2A, Homologues of RPA3
  Homologues of RPA1B = any of RPA70B, RPA70D
  Homologues of RPA2A = any of RPA2, RPA32B
  Homologues of RPA3 = any of AT4G18590, AT3G52630
  RPA-C = complex of Homologues of RPA3, Ghost homologue of RPA1C, Ghost homologue of RPA2C
  MCM10:active pre-RC:CDC45:TOPBP1:RPA-BC = complex of MCM10:active pre-RC:CDC45:TOPBP1, RPA-B, RPA-C
Next: step 5, step 4

(4) Binding of DNA polymerase epsilon at origin
origin of replication + POLE => POLE:origin complex
Takes place in: nucleoplasm
Positive regulators: MCM10:active pre-RC:CDC45:TOPBP1:RPA-BC
Where:
  POLE = complex of Ghost homologue of POLE1, DPB2
  POLE:origin complex = complex of POLE, origin of replication
Next: step 5

(5) Binding of DNA polymerase alpha:primase at origin
DNA polymerase alpha:primase + POLE:origin complex => DNA polymerase alpha:primase:POLE:origin complex
Takes place in: nucleoplasm
Where:
  DNA polymerase alpha:primase = complex of ICU2, POLA2, EMB2813, Ghost homologue of POLA4
  DNA polymerase alpha:primase:POLE:origin complex = complex of ICU2, POLA2, EMB2813, Ghost homologue of POLA4, 2 Ghost homologue of POLE1, Ghost homologue of POLE2, DPB2, origin of replication
Leads on, in another pathway, to: Synthesis of 6-10 nucelotide RNA primer at origin (in DNA replication Initiation)

(6) Displacement of CDC6 from pre-replication complex
Pre-RC => Origin:ORC:MCM2-7 + Homologues of CDC6
Takes place in: nucleoplasm
Where:
  Pre-RC = complex of 2 MCM2-7, ORC1-6, Homologues of CDC6
  Homologues of CDC6 = any of CDC6, AT1G07270
  Origin:ORC:MCM2-7 = complex of 2 MCM2-7, Origin of replication:ORC1-6
  Origin of replication:ORC1-6 = complex of ORC1-6, origin of replication
Next: step 7

(7) Association of MCM10 with pre-replication complex
Origin:ORC:MCM2-7 [nucleoplasm] + MCM10 [nucleoplasm] => MCM10:active pre-RC

Participating genes (28): AT1G07270, AT3G52630, AT4G18590, CDC45, CDC6, DPB2, EMB2813, ICU2, MCM10, MCM2, MCM3, MCM4, MCM5, MCM6, MEI1, ORC1A, ORC1B, ORC2, ORC3, ORC4, ORC5, ORC6, POLA2, PRL, RPA2, RPA32B, RPA70B, RPA70D